CDP-diacylglycerol biosynthesis in Ruegeria halocynthiae

Class: Phospholipid metabolism. Proteins placed by automatic annotation (unreviewed entries).

Sub-pathway: CDP-diacylglycerol from sn-glycerol 3-phosphate
Step 1 of 3: glycerol-3-phosphate 1-O-acyltransferase (EC 2.3.1.15). Genes: SAMN05444358_103114 (A0A1H2Z780)
  sn-glycerol 3-phosphate + an acyl-CoA = a 1-acyl-sn-glycero-3-phosphate + CoA [RHEA:15325]
